# Butanoate metabolism - Spiribacter curvatus
KEGG pathway spiu00650
Organism: Spiribacter curvatus (Prokaryotes > Bacteria > other Gammaproteobacteria > Spiribacter)
Genes are placed on KEGG's reference pathway by orthology. The organism may not use every step.
Class: Metabolism > Carbohydrate metabolism

GABA (gamma-Aminobutyrate) shunt (module M00027, partly present):
1) L-Glutamate => 4-Aminobutanoate. Reaction R00261. No gene is listed for this step.
2) 4-Aminobutanoate <=> Succinate semialdehyde. 4-Aminobutanoate + 2-Oxoglutarate <=> Succinate semialdehyde + L-Glutamate (R01648, EC 2.6.1.19). Catalysed by 4-aminobutyrate aminotransferase: SPICUR_02475.
3) Succinate semialdehyde => Succinate. Succinate semialdehyde + NAD+ + H2O <=> Succinate + NADH + H+ (R00713, EC 1.2.1.16). Catalysed by succinate-semialdehyde dehydrogenase / glutarate-semialdehyde dehydrogenase: SPICUR_02485. Alternatively: Succinate semialdehyde + NADP+ + H2O <=> Succinate + NADPH + H+ (R00714, EC 1.2.1.16, 1.2.1.79). Catalysed by succinate-semialdehyde dehydrogenase / glutarate-semialdehyde dehydrogenase: SPICUR_02485.

Further reactions:
  Acetyl-CoA <=> Acetoacetyl-CoA. 2 Acetyl-CoA <=> CoA + Acetoacetyl-CoA (R00238, EC 2.3.1.9). Catalysed by acetyl-CoA C-acetyltransferase: SPICUR_02235.
  Succinate <=> Fumarate. Quinone + Succinate <=> Hydroquinone + Fumarate (R02164, EC 1.3.5.1). Catalysed by succinate dehydrogenase flavoprotein subunit: SPICUR_06245; succinate dehydrogenase iron-sulfur subunit: sdhB (SPICUR_06240); succinate dehydrogenase cytochrome b subunit: SPICUR_06255; succinate dehydrogenase membrane anchor subunit: SPICUR_06250.
  (R)-Malate <=> Pyruvate. (R)-Malate + NAD+ <=> Pyruvate + CO2 + NADH + H+ (R00215, EC 1.1.1.83). Catalysed by tartrate dehydrogenase/decarboxylase / D-malate dehydrogenase: SPICUR_00680.
  Pyruvate => (S)-2-Acetolactate. (S)-2-Acetolactate + CO2 <=> 2 Pyruvate (R00226, EC 2.2.1.6). Catalysed by acetolactate synthase I/II/III large subunit: SPICUR_07100; acetolactate synthase I/III small subunit: SPICUR_02655.
  (R)-Acetoin <=> (R,R)-Butane-2,3-diol. (R,R)-Butane-2,3-diol + NAD+ <=> (R)-Acetoin + NADH + H+ (R02946, EC 1.1.1.4). Catalysed by meso-butanediol dehydrogenase / (S,S)-butanediol dehydrogenase / diacetyl reductase: SPICUR_03690.
  Diacetyl => (R)-Acetoin. (R)-Acetoin + NAD+ <=> Diacetyl + NADH + H+ (R02855, EC 1.1.1.303). Catalysed by meso-butanediol dehydrogenase / (S,S)-butanediol dehydrogenase / diacetyl reductase: SPICUR_03690.
  Diacetyl => (S)-Acetoin. Diacetyl + NADH + H+ <=> (S)-Acetoin + NAD+ (R09078, EC 1.1.1.304). Catalysed by meso-butanediol dehydrogenase / (S,S)-butanediol dehydrogenase / diacetyl reductase: SPICUR_03690.
  (S)-Acetoin <=> (S,S)-Butane-2,3-diol. (S,S)-Butane-2,3-diol + NAD+ <=> (S)-Acetoin + NADH + H+ (R03707, EC 1.1.1.76). Catalysed by meso-butanediol dehydrogenase / (S,S)-butanediol dehydrogenase / diacetyl reductase: SPICUR_03690.
  (R)-3-Hydroxybutanoyl-CoA <=> Acetoacetyl-CoA. (R)-3-Hydroxybutanoyl-CoA + NADP+ <=> Acetoacetyl-CoA + NADPH + H+ (R01977, EC 1.1.1.36). Catalysed by acetoacetyl-CoA reductase: SPICUR_03995, SPICUR_02245.
  (R)-3-Hydroxybutanoyl-CoA <=> Poly-beta-hydroxybutyrate. n (R)-3-Hydroxybutanoyl-CoA <=> Poly-beta-hydroxybutyrate + n CoA (R04254, EC 2.3.1.304). Catalysed by poly[(R)-3-hydroxyalkanoate] polymerase subunit PhaC: SPICUR_01235, SPICUR_02255, SPICUR_09350; poly[(R)-3-hydroxyalkanoate] polymerase subunit PhaE: SPICUR_02260.
  meso-2,3-Butanediol <=> (R)-Acetoin. meso-2,3-Butanediol + NAD+ <=> (R)-Acetoin + NADH + H+ (R10505, EC 1.1.1.-). Catalysed by meso-butanediol dehydrogenase / (S,S)-butanediol dehydrogenase / diacetyl reductase: SPICUR_03690.
